Organism: Paraburkholderia phytofirmans OLGA172. Proteins placed by automatic annotation (unreviewed entries).

Sub-pathway: S-adenosyl-L-methionine from L-methionine
Step 1 of 1: methionine adenosyltransferase (EC 2.5.1.6). Genes: metK (AYM40_00510, A0A160FG46)
  L-methionine + ATP + H2O = S-adenosyl-L-methionine + phosphate + diphosphate [RHEA:21080]

Pathway: S-adenosyl-L-methionine biosynthesis (amino-acid biosynthesis) in Paraburkholderia phytofirmans OLGA172.
